Exchange/demand reaction in Lachnospiraceae nov ERR1204061
Subsystem of AGORA2 Lachnospiraceae nov ERR1204061, a genome-scale metabolic model of Lachnospiraceae nov ERR1204061, version 2.01. It holds 122 reactions and 116 genes.
Reactions are grouped by the subsystem they have in other AGORA2 strains.

1. Demand for ATP, Cytosolic (DM_atp_c_)
   ATP + H2O => ADP + H+ + phosphate  (cytoplasm)

2. DNA replication (dreplication)
   => DNA replication  (cytoplasm)
   Genes: unknown gene and ERR1204061.contigs.RAST.CDS.3076 and ERR1204061.contigs.RAST.CDS.1725 and (ERR1204061.contigs.RAST.CDS.104 or ERR1204061.contigs.RAST.CDS.963) and ERR1204061.contigs.RAST.CDS.846 and (ERR1204061.contigs.RAST.CDS.1252 or ERR1204061.contigs.RAST.CDS.574 or ERR1204061.contigs.RAST.CDS.165 or ERR1204061.contigs.RAST.CDS.45 or ERR1204061.contigs.RAST.CDS.3399 or ERR1204061.contigs.RAST.CDS.330 or ERR1204061.contigs.RAST.CDS.1160) and unknown gene and ERR1204061.contigs.RAST.CDS.2088 and (ERR1204061.contigs.RAST.CDS.1916 or ERR1204061.contigs.RAST.CDS.2545) and ERR1204061.contigs.RAST.CDS.2087 and (ERR1204061.contigs.RAST.CDS.927 or ERR1204061.contigs.RAST.CDS.2712) and (ERR1204061.contigs.RAST.CDS.1457 or ERR1204061.contigs.RAST.CDS.1134 or ERR1204061.contigs.RAST.CDS.1148 or ERR1204061.contigs.RAST.CDS.199) and ERR1204061.contigs.RAST.CDS.277 and ERR1204061.contigs.RAST.CDS.2094 and ERR1204061.contigs.RAST.CDS.525 and ERR1204061.contigs.RAST.CDS.2775 and unknown gene and ERR1204061.contigs.RAST.CDS.911 and (ERR1204061.contigs.RAST.CDS.3412 or ERR1204061.contigs.RAST.CDS.2772) and unknown gene and (ERR1204061.contigs.RAST.CDS.2771 or ERR1204061.contigs.RAST.CDS.3411) and ERR1204061.contigs.RAST.CDS.2776 and ERR1204061.contigs.RAST.CDS.357

3. Protein biosynthesis (pbiosynthesis)
   => Protein biosynthesis  (cytoplasm)
   Genes: ERR1204061.contigs.RAST.CDS.1828 and ERR1204061.contigs.RAST.CDS.1089 and ERR1204061.contigs.RAST.CDS.1823 and ERR1204061.contigs.RAST.CDS.1829 and ERR1204061.contigs.RAST.CDS.1677 and ERR1204061.contigs.RAST.CDS.1669 and ERR1204061.contigs.RAST.CDS.1087 and ERR1204061.contigs.RAST.CDS.1668 and ERR1204061.contigs.RAST.CDS.2266 and ERR1204061.contigs.RAST.CDS.1661 and ERR1204061.contigs.RAST.CDS.2914 and unknown gene and ERR1204061.contigs.RAST.CDS.2299 and ERR1204061.contigs.RAST.CDS.3345 and ERR1204061.contigs.RAST.CDS.1830 and ERR1204061.contigs.RAST.CDS.103 and ERR1204061.contigs.RAST.CDS.2233 and ERR1204061.contigs.RAST.CDS.1675 and ERR1204061.contigs.RAST.CDS.1700 and ERR1204061.contigs.RAST.CDS.2267 and ERR1204061.contigs.RAST.CDS.1663 and ERR1204061.contigs.RAST.CDS.1666 and ERR1204061.contigs.RAST.CDS.1763 and ERR1204061.contigs.RAST.CDS.1678 and ERR1204061.contigs.RAST.CDS.1657 and ERR1204061.contigs.RAST.CDS.2777 and ERR1204061.contigs.RAST.CDS.101 and ERR1204061.contigs.RAST.CDS.2057 and ERR1204061.contigs.RAST.CDS.1649 and ERR1204061.contigs.RAST.CDS.847 and ERR1204061.contigs.RAST.CDS.1947 and unknown gene and ERR1204061.contigs.RAST.CDS.1664 and ERR1204061.contigs.RAST.CDS.2789 and ERR1204061.contigs.RAST.CDS.1650 and ERR1204061.contigs.RAST.CDS.552 and ERR1204061.contigs.RAST.CDS.2065 and ERR1204061.contigs.RAST.CDS.1659 and unknown gene and ERR1204061.contigs.RAST.CDS.3269 and ERR1204061.contigs.RAST.CDS.2162 and ERR1204061.contigs.RAST.CDS.105 and ERR1204061.contigs.RAST.CDS.1667 and ERR1204061.contigs.RAST.CDS.3379 and unknown gene and ERR1204061.contigs.RAST.CDS.2082 and ERR1204061.contigs.RAST.CDS.2303 and ERR1204061.contigs.RAST.CDS.1654 and ERR1204061.contigs.RAST.CDS.1822 and ERR1204061.contigs.RAST.CDS.1652 and ERR1204061.contigs.RAST.CDS.2058 and ERR1204061.contigs.RAST.CDS.355 and ERR1204061.contigs.RAST.CDS.1834 and ERR1204061.contigs.RAST.CDS.1651 and ERR1204061.contigs.RAST.CDS.1632 and ERR1204061.contigs.RAST.CDS.2021 and ERR1204061.contigs.RAST.CDS.1658 and ERR1204061.contigs.RAST.CDS.3086 and (ERR1204061.contigs.RAST.CDS.1090 or ERR1204061.contigs.RAST.CDS.2913) and ERR1204061.contigs.RAST.CDS.1656 and ERR1204061.contigs.RAST.CDS.2430 and ERR1204061.contigs.RAST.CDS.1910 and ERR1204061.contigs.RAST.CDS.1676 and ERR1204061.contigs.RAST.CDS.943 and ERR1204061.contigs.RAST.CDS.2163 and ERR1204061.contigs.RAST.CDS.1665 and ERR1204061.contigs.RAST.CDS.1653 and ERR1204061.contigs.RAST.CDS.1746 and ERR1204061.contigs.RAST.CDS.1680 and ERR1204061.contigs.RAST.CDS.1655 and ERR1204061.contigs.RAST.CDS.1701 and ERR1204061.contigs.RAST.CDS.1662 and ERR1204061.contigs.RAST.CDS.2494 and ERR1204061.contigs.RAST.CDS.2083 and ERR1204061.contigs.RAST.CDS.1660 and ERR1204061.contigs.RAST.CDS.2017 and ERR1204061.contigs.RAST.CDS.1088

4. RNA transcription (rtranscription)
   => RNA transcription  (cytoplasm)
   Genes: ERR1204061.contigs.RAST.CDS.1826 and ERR1204061.contigs.RAST.CDS.3398 and unknown gene and ERR1204061.contigs.RAST.CDS.2020 and ERR1204061.contigs.RAST.CDS.1679 and unknown gene and ERR1204061.contigs.RAST.CDS.3077 and ERR1204061.contigs.RAST.CDS.2738 and ERR1204061.contigs.RAST.CDS.2778 and ERR1204061.contigs.RAST.CDS.1920 and unknown genes and ERR1204061.contigs.RAST.CDS.1827

Boundary reactions, cytoplasm, leaves the system: 4-Hydroxy-benzyl alcohol; 5-deoxyribose; Biotin.

Boundary reactions, cytoplasm, both ways: 4,5-dihydroxy-2,3-pentanedione; Produced biomass; Peptidoglycan polymer (n-1 subunits).

Boundary reactions, extracellular, both ways: meso-2,6-Diaminoheptanedioate; Acetaldehyde; N-acetyl-D-glucosamine; Adenosylcobalamin; D-alanine; L-alanine; L-alanyl-L-aspartate; L-alanyl-L-glutamine; L-alanyl-L-glutamate; L-alanylglycine; L-alanyl-L-histidine; L-alanyl-L-leucine; L-alanyl-L-threonine; Allantoin; L-arabinose; Arbutin; L-arginine; L-asparagine; Biotin; benzoate; Benzamide; calcium(2+); Cob(I)alamin; Cob(II)alamin; Cadmium; cellobiose; L-cysteinylglycine; Chloride; Carbon dioxide; Co2+; chromate; cytosine; Cu2+; laurate; 2-deoxy-D-ribose; Ethanolamine; Ethanol; Fe2+; Fe3+; Folate; Formate; D-Fructose; Fumarate; D-Galactose; galactitol; D-Glucosamine; D-glucose; L-glutamine; L-glutamate; Glycine; Glycyl-L-asparagine; Glycyl-L-aspartate; Glycerol; Gly-Cys; Glycyl-L-glutamine; Glycyl-L-glutamate; Glycylleucine; Glycyl-L-methionine; Glycylphenylalanine; Glycylproline; Glycyl-L-tyrosine; proton; Water; Hg2+; Hypoxanthine; L-isoleucine; potassium; D-lactate; L-leucine; Maltose; D-Mannose; D-Methionine; L-methionine; L-methionyl-L-alanine; L-methionine-R-sulfoxide; L-Methionine Sulfoxide; magnesium; Mn2+; D-Mannitol; Menaquinone 7; Sodium; Ammonium; NMN; O2; octadecanoate (n-C18:0); Ornithine; Lead; L-phenylalanine; Protoheme; hydrogenphosphate; (R)-Pantothenate; L-proline; Putrescine; Ubiquinone-8; D-ribose; Riboflavin; Salicin; D-glucitol; L-serine; Siroheme; sulfate; Spermidine; Succinate; Sucrose; Thiamin; Trehalose; tetradecanoate (n-C14:0); L-tyrosine; uracil; L-valine; aldehydo-D-xylose; Zinc.

Genes: ERR1204061.contigs.RAST.CDS.3076, ERR1204061.contigs.RAST.CDS.1725, ERR1204061.contigs.RAST.CDS.104, ERR1204061.contigs.RAST.CDS.963, ERR1204061.contigs.RAST.CDS.846, ERR1204061.contigs.RAST.CDS.1252, ERR1204061.contigs.RAST.CDS.574, ERR1204061.contigs.RAST.CDS.165, ERR1204061.contigs.RAST.CDS.45, ERR1204061.contigs.RAST.CDS.3399, ERR1204061.contigs.RAST.CDS.330, ERR1204061.contigs.RAST.CDS.1160, ERR1204061.contigs.RAST.CDS.2088, ERR1204061.contigs.RAST.CDS.1916, ERR1204061.contigs.RAST.CDS.2545, ERR1204061.contigs.RAST.CDS.2087, ERR1204061.contigs.RAST.CDS.927, ERR1204061.contigs.RAST.CDS.2712, ERR1204061.contigs.RAST.CDS.1457, ERR1204061.contigs.RAST.CDS.1134, ERR1204061.contigs.RAST.CDS.1148, ERR1204061.contigs.RAST.CDS.199, ERR1204061.contigs.RAST.CDS.277, ERR1204061.contigs.RAST.CDS.2094, ERR1204061.contigs.RAST.CDS.525, ERR1204061.contigs.RAST.CDS.2775, ERR1204061.contigs.RAST.CDS.911, ERR1204061.contigs.RAST.CDS.3412, ERR1204061.contigs.RAST.CDS.2772, ERR1204061.contigs.RAST.CDS.2771, ERR1204061.contigs.RAST.CDS.3411, ERR1204061.contigs.RAST.CDS.2776, ERR1204061.contigs.RAST.CDS.357, ERR1204061.contigs.RAST.CDS.1828, ERR1204061.contigs.RAST.CDS.1089, ERR1204061.contigs.RAST.CDS.1823, ERR1204061.contigs.RAST.CDS.1829, ERR1204061.contigs.RAST.CDS.1677, ERR1204061.contigs.RAST.CDS.1669, ERR1204061.contigs.RAST.CDS.1087, ERR1204061.contigs.RAST.CDS.1668, ERR1204061.contigs.RAST.CDS.2266, ERR1204061.contigs.RAST.CDS.1661, ERR1204061.contigs.RAST.CDS.2914, ERR1204061.contigs.RAST.CDS.2299, ERR1204061.contigs.RAST.CDS.3345, ERR1204061.contigs.RAST.CDS.1830, ERR1204061.contigs.RAST.CDS.103, ERR1204061.contigs.RAST.CDS.2233, ERR1204061.contigs.RAST.CDS.1675, ERR1204061.contigs.RAST.CDS.1700, ERR1204061.contigs.RAST.CDS.2267, ERR1204061.contigs.RAST.CDS.1663, ERR1204061.contigs.RAST.CDS.1666, ERR1204061.contigs.RAST.CDS.1763, ERR1204061.contigs.RAST.CDS.1678, ERR1204061.contigs.RAST.CDS.1657, ERR1204061.contigs.RAST.CDS.2777, ERR1204061.contigs.RAST.CDS.101, ERR1204061.contigs.RAST.CDS.2057, ERR1204061.contigs.RAST.CDS.1649, ERR1204061.contigs.RAST.CDS.847, ERR1204061.contigs.RAST.CDS.1947, ERR1204061.contigs.RAST.CDS.1664, ERR1204061.contigs.RAST.CDS.2789, ERR1204061.contigs.RAST.CDS.1650, ERR1204061.contigs.RAST.CDS.552, ERR1204061.contigs.RAST.CDS.2065, ERR1204061.contigs.RAST.CDS.1659, ERR1204061.contigs.RAST.CDS.3269, ERR1204061.contigs.RAST.CDS.2162, ERR1204061.contigs.RAST.CDS.105, ERR1204061.contigs.RAST.CDS.1667, ERR1204061.contigs.RAST.CDS.3379, ERR1204061.contigs.RAST.CDS.2082, ERR1204061.contigs.RAST.CDS.2303, ERR1204061.contigs.RAST.CDS.1654, ERR1204061.contigs.RAST.CDS.1822, ERR1204061.contigs.RAST.CDS.1652, ERR1204061.contigs.RAST.CDS.2058, ERR1204061.contigs.RAST.CDS.355, ERR1204061.contigs.RAST.CDS.1834, ERR1204061.contigs.RAST.CDS.1651, ERR1204061.contigs.RAST.CDS.1632, ERR1204061.contigs.RAST.CDS.2021, ERR1204061.contigs.RAST.CDS.1658, ERR1204061.contigs.RAST.CDS.3086, ERR1204061.contigs.RAST.CDS.1090, ERR1204061.contigs.RAST.CDS.2913, ERR1204061.contigs.RAST.CDS.1656, ERR1204061.contigs.RAST.CDS.2430, ERR1204061.contigs.RAST.CDS.1910, ERR1204061.contigs.RAST.CDS.1676, ERR1204061.contigs.RAST.CDS.943, ERR1204061.contigs.RAST.CDS.2163, ERR1204061.contigs.RAST.CDS.1665, ERR1204061.contigs.RAST.CDS.1653, ERR1204061.contigs.RAST.CDS.1746, ERR1204061.contigs.RAST.CDS.1680, ERR1204061.contigs.RAST.CDS.1655, ERR1204061.contigs.RAST.CDS.1701, ERR1204061.contigs.RAST.CDS.1662, ERR1204061.contigs.RAST.CDS.2494, ERR1204061.contigs.RAST.CDS.2083, ERR1204061.contigs.RAST.CDS.1660, ERR1204061.contigs.RAST.CDS.2017, ERR1204061.contigs.RAST.CDS.1088, ERR1204061.contigs.RAST.CDS.1826, ERR1204061.contigs.RAST.CDS.3398, ERR1204061.contigs.RAST.CDS.2020, ERR1204061.contigs.RAST.CDS.1679, ERR1204061.contigs.RAST.CDS.3077, ERR1204061.contigs.RAST.CDS.2738, ERR1204061.contigs.RAST.CDS.2778, ERR1204061.contigs.RAST.CDS.1920, ERR1204061.contigs.RAST.CDS.1827